Organism: Coffea canephora
Source: MapMan bin assignment (PLAZA 5.0)

Genes assigned to this bin (4):
Cc07_g15380, Cc02_g01790, Cc02_g04190, Cc10_g07410

MapMan bin: Carbohydrate metabolism > trehalose metabolism > trehalose-6-phosphate phosphatase
Identifier: 3.3.2
Parent bin: Carbohydrate metabolism > trehalose metabolism
